MapMan bin: Protein homeostasis > ubiquitin-proteasome system > N-degron pathways > Pro/N-degron pathway > GID ubiquitination complex > component RanBPM/GID1
Species: Setaria viridis
Database: MapMan bin assignment (PLAZA 5.0)
Identifier: 19.2.1.3.1.1
Parent bin: Protein homeostasis > ubiquitin-proteasome system > N-degron pathways > Pro/N-degron pathway > GID ubiquitination complex

Genes assigned to this bin (1):
- LOC117857753 (ran-binding protein M homolog)
